TRNA-queuosine biosynthesis in Shigella boydii CDC 3083-94

Class: tRNA modification. Proteins placed by automatic annotation (unreviewed entries).

Member: epoxyqueuosine reductase (EC 1.17.99.6). Genes: queG (SbBS512_E4697, B2TY41), queH (SbBS512_E1438, B2U013), queH (SbBS512_E1595, B2U0Z6)
  epoxyqueuosine(34) in tRNA + AH2 = queuosine(34) in tRNA + A + H2O [RHEA:32159]
